Pathway: beta-Alanine metabolism - Pseudonaja textilis (eastern brown snake)
KEGG pathway ptex00410
Organism: Pseudonaja textilis (eastern brown snake) (Eukaryotes > Animals > Reptiles > Squamata)
Derived from the reference map by orthology, which does not show that the pathway is active here.
Class: Metabolism > Metabolism of other amino acids

Malonate semialdehyde pathway, propanoyl-CoA => acetyl-CoA (module M00013, partly present)
(1) Propanoyl-CoA <=> Propenoyl-CoA. Electron-transferring flavoprotein + Propanoyl-CoA <=> Reduced electron-transferring flavoprotein + Propenoyl-CoA (R04432, EC 1.3.8.1). Catalysed by butyryl-CoA dehydrogenase: ACADS (113447075). Alternatively: Propanoyl-CoA + Oxygen <=> Propenoyl-CoA + Hydrogen peroxide (R12356, EC 1.3.3.6). Catalysed by acyl-CoA oxidase: ACOX3 (113435887), ACOX1 (113437161).
(2) Propenoyl-CoA <=> 3-Hydroxypropionyl-CoA. 3-Hydroxypropionyl-CoA <=> Propenoyl-CoA + H2O (R03045, EC 4.2.1.17). Catalysed by enoyl-CoA hydratase: ECHS1 (113433669); enoyl-CoA hydratase / 3-hydroxyacyl-CoA dehydrogenase / 3,2-trans-enoyl-CoA isomerase: EHHADH (113436767); enoyl-CoA hydratase / long-chain 3-hydroxyacyl-CoA dehydrogenase: HADHA (113441484).
(3) 3-Hydroxypropionyl-CoA <=> 3-Hydroxypropanoate. 3-Hydroxypropanoate + CoA <=> 3-Hydroxypropionyl-CoA + H2O (R03158, EC 3.1.2.4). Catalysed by 3-hydroxyisobutyryl-CoA hydrolase: HIBCH (113433999).
(4) 3-Hydroxypropanoate <=> 3-Oxopropanoate. Reaction R01608. No gene is listed for this step.
(5) 3-Oxopropanoate => Acetyl-CoA. 3-Oxopropanoate + CoA + NAD+ <=> Acetyl-CoA + CO2 + NADH + H+ (R00705, EC 1.2.1.18, 1.2.1.27). Catalysed by malonate-semialdehyde dehydrogenase (acetylating) / methylmalonate-semialdehyde dehydrogenase: ALDH6A1 (113443402). Alternatively: 3-Oxopropanoate + CoA + NADP+ <=> Acetyl-CoA + CO2 + NADPH + H+ (R00706, EC 1.2.1.18). Catalysed by malonate-semialdehyde dehydrogenase (acetylating) / methylmalonate-semialdehyde dehydrogenase: ALDH6A1.

Further reactions
- beta-Alanine <=> 3-Oxopropanoate. beta-Alanine + 2-Oxoglutarate <=> 3-Oxopropanoate + L-Glutamate (R00908, EC 2.6.1.19). Catalysed by 4-aminobutyrate aminotransferase / (S)-3-amino-2-methylpropionate transaminase: ABAT (113438640).
- beta-Alanine <=> beta-Alanyl-L-lysine. ATP + L-Lysine + beta-Alanine <=> ADP + Orthophosphate + beta-Alanyl-L-lysine (R00910, EC 6.3.2.11). Catalysed by carnosine synthase: CARNS1 (113441114).
- beta-Alanine => beta-Alanyl-L-arginine. ATP + L-Arginine + beta-Alanine <=> ADP + Orthophosphate + beta-Alanyl-L-arginine (R00912, EC 6.3.2.11). Catalysed by carnosine synthase: CARNS1.
- beta-Alanine => Carnosine. ATP + L-Histidine + beta-Alanine <=> ADP + Orthophosphate + Carnosine (R01164, EC 6.3.2.11). Catalysed by carnosine synthase: CARNS1.
- Carnosine => beta-Alanine + L-Histidine. Carnosine + H2O <=> beta-Alanine + L-Histidine (R01166, EC 3.4.13.18, 3.4.13.20). Catalysed by beta-Ala-His dipeptidase: CNDP1 (113435551); cytosolic nonspecific dipeptidase: CNDP2 (113435550).
- beta-Alanine => beta-Alanyl-N(pi)-methyl-L-histidine. ATP + N(pi)-Methyl-L-histidine + beta-Alanine <=> ADP + Orthophosphate + beta-Alanyl-N(pi)-methyl-L-histidine (R03286, EC 6.3.2.11). Catalysed by carnosine synthase: CARNS1.
- beta-Alanyl-N(pi)-methyl-L-histidine => beta-Alanine. beta-Alanyl-N(pi)-methyl-L-histidine + H2O <=> beta-Alanine + N(pi)-Methyl-L-histidine (R03288, EC 3.4.13.20). Catalysed by beta-Ala-His dipeptidase: CNDP1.
- L-Aspartate => beta-Alanine. L-Aspartate <=> beta-Alanine + CO2 (R00489, EC 4.1.1.11, 4.1.1.15). Catalysed by glutamate decarboxylase: GAD1 (113433907), 113436585, GAD2 (113442447); sulfinoalanine decarboxylase / aspartate 1-decarboxylase: GADL1 (113441299), CSAD (113444889).
- Malonyl-CoA => Acetyl-CoA. Malonyl-CoA <=> Acetyl-CoA + CO2 (R00233, EC 4.1.1.9). Catalysed by malonyl-CoA decarboxylase: MLYCD (113445001).
- 5,6-Dihydrouracil <=> 3-Ureidopropionate. 5,6-Dihydrouracil + H2O <=> 3-Ureidopropionate (R02269, EC 3.5.2.2). Catalysed by dihydropyrimidinase: DPYS (113438352).
- 3-Ureidopropionate <=> beta-Alanine. 3-Ureidopropionate + H2O <=> beta-Alanine + CO2 + Ammonia (R00905, EC 3.5.1.6). Catalysed by beta-ureidopropionase: UPB1 (113447064).
- Spermine => Spermidine + 3-Aminopropanal. Spermine + Oxygen + H2O <=> Spermidine + 3-Aminopropanal + Hydrogen peroxide (R09076, EC 1.5.3.16). Catalysed by spermine oxidase: SMOX (113448298).
- 3-Aminopropanal => beta-Alanine. 3-Aminopropanal + NAD+ + H2O <=> beta-Alanine + NADH + H+ (R00904, EC 1.2.1.3, 1.2.1.5). Catalysed by aldehyde dehydrogenase (NAD+): ALDH16A1 (113443752), ALDH2 (113448707), ALDH3A2 (113453339); aldehyde dehydrogenase (NAD(P)+): 113441089, 113441135; aldehyde dehydrogenase family 9 member A1: ALDH9A1 (113448144); aldehyde dehydrogenase family 7 member A1: ALDH7A1 (113449468).
- 4-Aminobutyraldehyde => 4-Aminobutanoate. 4-Aminobutyraldehyde + NAD+ + H2O <=> 4-Aminobutanoate + NADH + H+ (R02549, EC 1.2.1.3). Catalysed by aldehyde dehydrogenase (NAD+): ALDH16A1, ALDH2, ALDH3A2; aldehyde dehydrogenase family 9 member A1: ALDH9A1; aldehyde dehydrogenase family 7 member A1: ALDH7A1.
- 1,3-Diaminopropane => 3-Aminopropanal. 1,3-Diaminopropane + Oxygen + H2O <=> 3-Aminopropanal + Ammonia + Hydrogen peroxide (R03139, EC 1.4.3.21). Catalysed by primary-amine oxidase: 113439728, 113449815.
